A KEGG organism pathway
Organism: Mycolicibacterium farcinogenes (Prokaryotes > Bacteria > Actinomycetota > Mycolicibacterium)
Derived from the reference map by orthology, which does not show that the pathway is active here.

Reaction sequence 1:
(1) D-Fructose 6-phosphate <=> D-Mannose 6-phosphate. D-Mannose 6-phosphate <=> D-Fructose 6-phosphate (R00772, EC 5.3.1.8). Catalysed by mannose-6-phosphate isomerase: manA (K6L26_23165).
(2) D-Mannose 6-phosphate <=> D-Mannose 1-phosphate (R01818, EC 5.4.2.8). Catalysed by phosphomannomutase: K6L26_23175, K6L26_23800.
(3) D-Mannose 1-phosphate => GDP-mannose. GTP + D-Mannose 1-phosphate <=> Diphosphate + GDP-mannose (R00885, EC 2.7.7.13). Catalysed by mannose-1-phosphate guanylyltransferase: K6L26_23215.

Reaction sequence 2:
(1) GDP-mannose => GDP-4-dehydro-6-deoxy-D-mannose. GDP-mannose <=> GDP-4-dehydro-6-deoxy-D-mannose + H2O (R00888, EC 4.2.1.47). Catalysed by GDPmannose 4,6-dehydratase: gmd (K6L26_23305).
(2) GDP-4-dehydro-6-deoxy-D-mannose => GDP-L-fucose. GDP-L-fucose + NADP+ <=> GDP-4-dehydro-6-deoxy-D-mannose + NADPH + H+ (R05692, EC 1.1.1.271). Catalysed by GDP-L-fucose synthase: K6L26_23300.

Further reactions:
* D-Fructose => D-Fructose 6-phosphate. ATP + D-Fructose <=> ADP + D-Fructose 6-phosphate (R00760, EC 2.7.1.4). Catalysed by fructokinase: K6L26_07465.
* D-Fructose 6-phosphate => D-Fructose 1,6-bisphosphate. ATP + D-Fructose 6-phosphate <=> ADP + D-Fructose 1,6-bisphosphate (R00756, EC 2.7.1.11). Catalysed by ATP-dependent phosphofructokinase / diphosphate-dependent phosphofructokinase: K6L26_20965.
* D-Fructose 1,6-bisphosphate => D-Fructose 6-phosphate. D-Fructose 1,6-bisphosphate + H2O <=> D-Fructose 6-phosphate + Orthophosphate (R00762, EC 3.1.3.11). Catalysed by fructose-1,6-bisphosphatase II: glpX (K6L26_08985).
* D-Fructose 6-phosphate <=> D-Fructose 1,6-bisphosphate. Diphosphate + D-Fructose 6-phosphate <=> Orthophosphate + D-Fructose 1,6-bisphosphate (R00764, EC 2.7.1.90). Catalysed by ATP-dependent phosphofructokinase / diphosphate-dependent phosphofructokinase: K6L26_20965.
* D-Fructose 1,6-bisphosphate <=> D-Glyceraldehyde 3-phosphate. D-Fructose 1,6-bisphosphate <=> Glycerone phosphate + D-Glyceraldehyde 3-phosphate (R01068, EC 4.1.2.13). Catalysed by fructose-bisphosphate aldolase, class I: K6L26_15875; fructose-bisphosphate aldolase, class II: fbaA (K6L26_28145).
* D-Glyceraldehyde 3-phosphate <=> Glycerone phosphate (R01015, EC 5.3.1.1). Catalysed by triosephosphate isomerase (TIM): tpiA (K6L26_18020).
* D-Fructose 1-phosphate <=> Glycerone phosphate + D-Glyceraldehyde (R02568, EC 4.1.2.13). Catalysed by fructose-bisphosphate aldolase, class I: K6L26_15875; fructose-bisphosphate aldolase, class II: fbaA.
* D-Fructose 1-phosphate => D-Fructose 1,6-bisphosphate. ATP + D-Fructose 1-phosphate <=> ADP + D-Fructose 1,6-bisphosphate (R13203, EC 2.7.1.56). Catalysed by 1-phosphofructokinase: K6L26_00760.
* D-Fructose => D-Fructose 1-phosphate. Protein N(pi)-phospho-L-histidine + D-Fructose <=> Protein histidine + D-Fructose 1-phosphate (R03232, EC 2.7.1.202). Catalysed by fructose PTS system EIIBC or EIIC component: K6L26_00765.
* D-Sorbitol <=> D-Fructose. D-Sorbitol + NAD+ <=> D-Fructose + NADH + H+ (R00875, EC 1.1.1.14). Catalysed by L-iditol 2-dehydrogenase: K6L26_17985, K6L26_24690.
* L-Fuculose 1-phosphate => (S)-Lactaldehyde + Glycerone phosphate. L-Fuculose 1-phosphate <=> Glycerone phosphate + (S)-Lactaldehyde (R02262, EC 4.1.2.17). Catalysed by L-fuculose-phosphate aldolase: K6L26_22670.
* D-Allose 6-phosphate <=> D-Allulose 6-phosphate (R09030, EC 5.3.1.6). Catalysed by ribose 5-phosphate isomerase B: K6L26_11925, K6L26_27870.
* Mannitol => D-Mannitol 1-phosphate. Protein N(pi)-phospho-L-histidine + Mannitol <=> Protein histidine + D-Mannitol 1-phosphate (R02704, EC 2.7.1.197). Catalysed by mannitol PTS system EIICBA or EIICB component: K6L26_24695.

This pathway is Fructose and mannose metabolism - Mycolicibacterium farcinogenes.
KEGG pathway mfg00051
Class: Metabolism > Carbohydrate metabolism

Modules complete in this genome:
* GDP-L-Fuc biosynthesis, GDP-Man => GDP-L-Fuc (M01016)
* GDP-Man biosynthesis, Fru-6P => GDP-Man (M01000)
